RNA degradation - Massilia violaceinigra
KEGG pathway mass03018
Organism: Massilia violaceinigra (Prokaryotes > Bacteria > Betaproteobacteria > Massilia)
Projected from a reference pathway through KEGG orthologs, so not all of it need apply to this organism.
Only part of this genome's gene assignments is listed here.
Class: Genetic Information Processing > Folding, sorting and degradation

[Genes]
  ppk1 (CR152_28090): polyphosphate kinase [K00937; EC 2.7.4.1]
  pnp (CR152_17545): polyribonucleotide nucleotidyltransferase [K00962; EC 2.7.7.8]
  CR152_10870: poly(A) polymerase [K00970; EC 2.7.7.19]
  CR152_07865: helicase [K03654; EC 5.6.2.4]
  recQ (CR152_10335): DNA helicase RecQ [K03654; EC 5.6.2.4]
  CR152_16215: recombinase RecQ [K03654; EC 5.6.2.4]
  CR152_17185: RNA chaperone Hfq [K03666]
  CR152_27220: molecular chaperone DnaK [K04043]
  groL (CR152_13870): chaperonin GroEL [K04077; EC 5.6.1.7]
  CR152_13765: ATP-dependent RNA helicase [K05592; EC 5.6.2.7]
  CR152_14490: ribonuclease E/G [K08300; EC 3.1.26.12]
  rnr (CR152_27095): ribonuclease R [K12573; EC 3.1.13.1]
